# Quorum sensing - Ehrlichia sennetsu
KEGG pathway nse02024
Organism: Ehrlichia sennetsu (Prokaryotes > Bacteria > Alphaproteobacteria > Ehrlichia)
Projected from a reference pathway through KEGG orthologs, so not all of it need apply to this organism.
Class: Cellular Processes > Cellular community - prokaryotes

Quorum sensing (QS) is a regulatory system that allows bacteria to share information about cell density and adjust gene expression accordingly. All QS bacteria produce and release chemical signal molecules called autoinducers (AIs) that increase in concentration as a function of cell density. The most commonly studied AIs belong to one of the following three categories: acylated homoserine lactones, also referred to as AI-1, used by Gram-negative bacteria; peptide signals, used by Gram-positive bacteria; and AI-2, used by both Gram-negative and Gram-positive bacteria. QS can be divided into at least 4 steps: production of AIs by the bacterial cell; release of AIs, either actively or passively, into the surrounding environment; recognition of AIs by specific receptors; and leading to changes in gene regulation once they exceed a threshold concentration. The processes controlled by QS include virulence, competence, conjugation, antibiotic production, motility, sporulation, and biofilm formation.

[Genes]
* ribA (NSE_0745): GTP cyclohydrolase II [K01497; EC 3.5.4.25]
* ribD (NSE_0499): riboflavin biosynthesis protein RibD [K11752; EC 3.5.4.26, 1.1.1.193]
* NSE_0402: inner membrane protein, 60 kDa [K03217]
* secE (NSE_0684): preprotein translocase, SecE subunit [K03073]
* secG (NSE_0876): preprotein translocase, SecG subunit [K03075]
* secY (NSE_0285): preprotein translocase, SecY subunit [K03076]
* yajC (NSE_0319): preprotein translocase, YajC subunit [K03210]
* secA (NSE_0232): preprotein translocase, SecA subunit [K03070; EC 7.4.2.8]
* ftsY (NSE_0545): signal recognition particle-docking protein FtsY [K03110]
* NSE_0359: putative protein-export protein SecB [K03071]
* ffh (NSE_0540): signal recognition particle protein [K03106; EC 3.6.5.4]
